Glycolysis / Gluconeogenesis in Alistipes [Bacteroidales] bacterium 55 9 (metagenomic species pangenome msp_0636)
Subsystem of Gut microbiome atlas model msp_0636, a genome-scale metabolic model of Alistipes [Bacteroidales] bacterium 55 9 (metagenomic species pangenome msp_0636). It holds 19 reactions.
The model file names no subsystems; reactions are grouped by the subsystem or pathway that their identifiers have in BiGG, VMH, KEGG or MetaCyc, so a group may be only a fragment of its pathway.

- Pyruvate + TPP + H+ → CO2 + 2-Hydroxyethyl-ThPP in the cytosol. pyruvate:thiamin diphosphate acetaldehydetransferase (EC 1.2.4.1, 2.2.1.6, 4.1.1.1), no gene assigned.
- ATP + Oxaloacetate + H+ → ADP + CO2 + Phosphoenolpyruvate in the cytosol. ATP:oxaloacetate carboxy-lyase (transphosphorylating) (EC 4.1.1.49), no gene assigned.
- 2-Phospho-D-glycerate ⇌ H2O + Phosphoenolpyruvate in the cytosol. 2-Phospho-D-glycerate hydro-lyase (EC 4.2.1.11), no gene assigned.
- H2O + NAD + Acetaldehyde → NADH + Acetate + 2 H+ in the cytosol. Acetaldehyde:NAD+ oxidoreductase (EC 1.2.1.3, 1.2.1.5), no gene assigned.
- ATP + CoA + Acetate + H+ → PPi + AMP + Acetyl-CoA in the cytosol. Acetate:CoA ligase (AMP-forming) (EC 6.2.1.1), no gene assigned.
- Acetyl-CoA + Dihydrolipoamide ⇌ CoA + S-Acetyldihydrolipoamide in the cytosol. acetyl-CoA:enzyme N6-(dihydrolipoyl)lysine S-acetyltransferase (EC 2.3.1.12), no gene assigned.
- Glucose-1-phosphate ⇌ D-glucose-6-phosphate in the cytosol. alpha-D-Glucose 1-phosphate 1,6-phosphomutase (EC 5.4.2.2, 5.4.2.5), no gene assigned.
- D-glucose-6-phosphate ⇌ beta-D-Glucose 6-phosphate in the cytosol. alpha-D-Glucose 6-phosphate ketol-isomerase (EC 5.1.3.15, 5.3.1.9), no gene assigned.
- beta-D-Glucose 6-phosphate ⇌ D-fructose-6-phosphate in the cytosol. beta-D-Glucose 6-phosphate ketol-isomerase (EC 5.3.1.9), no gene assigned.
- Glyceraldehyde3-phosphate ⇌ Glycerone-phosphate in the cytosol. D-Glyceraldehyde-3-phosphate ketol-isomerase (EC 5.3.1.1), no gene assigned.
- NAD + Phosphate + Glyceraldehyde3-phosphate ⇌ NADH + 1,3-Bisphospho-D-glycerate in the cytosol. D-Glyceraldehyde-3-phosphate:NAD+ oxidoreductase(phosphorylating) (EC 1.2.1.12, 1.2.1.13, 1.2.1.59), no gene assigned.
- ADP + 1,3-Bisphospho-D-glycerate → ATP + H+ + 3-Phosphoglycerate in the cytosol. ATP:3-phospho-D-glycerate 1-phosphotransferase (EC 2.7.2.3), no gene assigned.
- 2-Phospho-D-glycerate ⇌ 3-Phosphoglycerate in the cytosol. 2-Phospho-D-glycerate 2,3-phosphomutase (EC 5.4.2.1, 5.4.2.4), no gene assigned.
- D-Glucose ⇌ beta-D-Glucose in the cytosol. alpha-D-Glucose 1-epimerase (EC 5.1.3.3), no gene assigned.
- ATP + beta-D-Glucose → ADP + beta-D-Glucose 6-phosphate in the cytosol. ATP:D-glucose 6-phosphotransferase (EC 2.7.1.1, 2.7.1.2), no gene assigned.
- H2O + Arbutin-6P → Quinol + beta-D-Glucose 6-phosphate in the cytosol. Arbutin 6-phosphate glucohydrolase (EC 3.2.1.86), no gene assigned.
- H2O + Salicin-6P → beta-D-Glucose 6-phosphate + Saligenin in the cytosol. Salicin 6-phosphate glucohydrolase (EC 3.2.1.86), no gene assigned.
- D-Glucose + H+ + Protein N-pros-phosphohistidine → D-glucose-6-phosphate + Protein histidine in the cytosol. Protein-N(pai)-phosphohistidine:sugar N(pai)-phosphotransferase (EC 2.7.1.69), no gene assigned.
- CoA + Pyruvate + 2 Oxidizedferredoxin → CO2 + Acetyl-CoA + 2 H+ + 2 Reducedferredoxin in the cytosol. pyruvate:ferredoxin 2-oxidoreductase (CoA-acetylating) (EC 1.2.7.1), no gene assigned.